D-alanine biosynthesis in Lichenibacterium minor

Class: Amino-acid biosynthesis. Proteins placed by automatic annotation (unreviewed entries).

Sub-pathway: D-alanine from L-alanine
Step 1 of 1: alanine racemase (EC 5.1.1.1). Genes: alr (D3273_05515, A0A4Q2U8U6)
  L-alanine = D-alanine [RHEA:20249]
